Regulon: 676760522 targets
Species: Sisymbrium irio
Database: PlantRegMap
Method: promoter scan with the factor's binding motif, no further support

Genes with the motif in their promoter (708):
676695262, 676695374, 676695396, 676695488, 676695538, 676695728, 676695754, 676695794, 676695850, 676695886, 676695916, 676695960, 676695966, 676696046, 676696052, 676696144, 676696178, 676696270, 676696292, 676696356, 676696358, 676696448, 676696502, 676696520, 676696532,
676696576, 676696632, 676696746, 676696904, 676696918, 676696928, 676696988, 676697120, 676697332, 676697362, 676697570, 676697794, 676697810, 676697834, 676697932, 676697934, 676698054, 676698198, 676698234, 676698258, 676698438, 676698634, 676699060, 676699144, 676699300,
676699354, 676699410, 676699430, 676699906, 676700034, 676700294, 676700370, 676700692, 676700894, 676700958, 676701144, 676701150, 676701694, 676701706, 676701832, 676701894, 676702176, 676702494, 676702676, 676702694, 676703044, 676703210, 676703252, 676703490, 676703710,
676703762, 676703822, 676703930, 676703960, 676704024, 676704040, 676704342, 676704472, 676704588, 676704692, 676704694, 676704718, 676704836, 676704960, 676705066, 676705104, 676705112, 676705116, 676705422, 676705494, 676705572, 676705748, 676705754, 676705816, 676705890,
676705928, 676706056, 676706092, 676706258, 676706336, 676706476, 676706568, 676706580, 676706890, 676706926, 676706972, 676707116, 676707126, 676707262, 676707356, 676707362, 676707398, 676707482, 676707562, 676707580, 676707700, 676707710, 676707726, 676707824, 676707966,
676708076, 676708152, 676708380, 676708556, 676709152, 676709390, 676709430, 676709536, 676709764, 676710126, 676710158, 676710228, 676710260, 676710264, 676710568, 676711242, 676711344, 676711480, 676711614, 676711636, 676711780, 676711854, 676711866, 676711870, 676712232,
676712320, 676712584, 676712612, 676712650, 676712690, 676712870, 676713180, 676713490, 676713738, 676713842, 676713948, 676714058, 676714222, 676714410, 676714530, 676714772, 676714838, 676715068, 676715088, 676715486, 676715610, 676715740, 676715812, 676716032, 676716050,
676716128, 676716442, 676716602, 676716624, 676716626, 676716832, 676716866, 676717474, 676717512, 676717626, 676718100, 676718368, 676718372, 676718382, 676718448, 676718580, 676718912, 676718932, 676718990, 676719368, 676719638, 676719770, 676719772, 676719914, 676719980,
676719986, 676720168, 676720374, 676720446, 676720484, 676720524, 676720726, 676720866, 676721430, 676721432, 676721492, 676721502, 676721532, 676721940, 676721986, 676722012, 676722124, 676722428, 676722690, 676722718, 676722908, 676722972, 676722984, 676723136, 676723204,
676723242, 676723456, 676723458, 676723472, 676723496, 676723922, 676723936, 676724046, 676724084, 676724162, 676724208, 676724210, 676724250, 676724252, 676724304, 676724390, 676724406, 676724482, 676724612, 676724830, 676724996, 676725000, 676725036, 676725228, 676725342,
676725578, 676725580, 676725626, 676725766, 676725816, 676726350, 676727070, 676727330, 676727454, 676727550, 676727828, 676727954, 676728082, 676728500, 676728764, 676728784, 676728850, 676729360, 676729440, 676729536, 676729720, 676730048, 676730174, 676730342, 676730374,
676730446, 676730610, 676730944, 676731290, 676731326, 676731352, 676731540, 676731674, 676731772, 676731884, 676731958, 676731996, 676732000, 676732140, 676732312, 676732386, 676732492, 676732588, 676732594, 676732600, 676733150, 676733154, 676733728, 676733790, 676733982,
676734018, 676734090, 676734168, 676734248, 676734264, 676734284, 676734450, 676734452, 676734608, 676734624, 676734630, 676734720, 676734916, 676735042, 676735380, 676735422, 676735424, 676735640, 676736346, 676736570, 676736874, 676737050, 676737114, 676737208, 676737308,
676737310, 676737574, 676737648, 676738020, 676738068, 676738086, 676738192, 676738624, 676738638, 676738650, 676738702, 676738850, 676738874, 676739142, 676739190, 676739276, 676739296, 676739440, 676739608, 676739642, 676740212, 676740226, 676740616, 676740624, 676741016,
676741248, 676741550, 676741600, 676741650, 676742514, 676742534, 676742608, 676742630, 676742632, 676742774, 676743524, 676743980, 676744264, 676744418, 676744516, 676744946, 676745002, 676745224, 676745244, 676745278, 676745546, 676745860, 676745904, 676746224, 676746284,
676746322, 676746342, 676746824, 676746908, 676746988, 676747060, 676747062, 676747224, 676747494, 676747542, 676747740, 676748182, 676748504, 676748524, 676748666, 676749074, 676749302, 676749416, 676749448, 676749462, 676749572, 676749774, 676749958, 676750150, 676750152,
676750366, 676750896, 676751556, 676751574, 676751576, 676751650, 676751814, 676751978, 676752292, 676752384, 676752430, 676752484, 676752616, 676752714, 676753254, 676753436, 676753564, 676753768, 676753976, 676754170, 676754378, 676754584, 676754788, 676754928, 676755428,
676755652, 676755654, 676756092, 676756192, 676756478, 676756640, 676756902, 676756928, 676756930, 676756954, 676757020, 676757036, 676757192, 676757324, 676757464, 676757488, 676757620, 676757794, 676757842, 676757886, 676758916, 676758962, 676759132, 676759462, 676759630,
676759682, 676760144, 676760214, 676760228, 676760476, 676760604, 676760794, 676760948, 676761478, 676761902, 676761968, 676762042, 676762064, 676762104, 676762162, 676762364, 676762366, 676762514, 676762698, 676762796, 676763018, 676763358, 676763702, 676763842, 676764238,
676764474, 676764476, 676764554, 676765060, 676765082, 676765106, 676765108, 676765200, 676765202, 676765422, 676765480, 676765588, 676765726, 676765858, 676765888, 676766004, 676766238, 676766352, 676766600, 676766726, 676766772, 676766830, 676767046, 676767070, 676767268,
676767292, 676767376, 676767378, 676767380, 676767398, 676767632, 676767760, 676767772, 676768078, 676768154, 676768164, 676768352, 676768732, 676768912, 676768974, 676769144, 676769272, 676769606, 676769608, 676769948, 676770236, 676770274, 676770302, 676770582, 676770668,
676771018, 676771096, 676771132, 676771140, 676771260, 676771278, 676771372, 676771536, 676771740, 676771838, 676771904, 676772130, 676772288, 676772366, 676772416, 676772456, 676772582, 676772810, 676772942, 676773224, 676773338, 676773470, 676773544, 676773730, 676773776,
676773824, 676774232, 676774276, 676774326, 676774630, 676774672, 676775416, 676775688, 676775824, 676776082, 676776086, 676776110, 676776528, 676776658, 676776684, 676776756, 676776764, 676776818, 676776920, 676777050, 676777054, 676777146, 676777394, 676777412, 676777544,
676777586, 676778172, 676778200, 676778214, 676778226, 676778240, 676778258, 676778312, 676778328, 676778348, 676778598, 676778640, 676778972, 676779036, 676779124, 676779216, 676779678, 676779698, 676779710, 676779718, 676779936, 676780358, 676780474, 676780518, 676780542,
676780546, 676780680, 676780800, 676780804, 676780820, 676780918, 676780958, 676781024, 676781026, 676781230, 676781328, 676781342, 676781516, 676781842, 676782062, 676782206, 676782232, 676782382, 676782436, 676782440, 676782584, 676782648, 676782700, 676782858, 676783154,
676783342, 676783460, 676783728, 676784024, 676784150, 676784170, 676784272, 676784408, 676784552, 676784556, 676784646, 676784658, 676784670, 676784768, 676784882, 676784928, 676785098, 676785124, 676785152, 676785174, 676785528, 676785578, 676785786, 676785834, 676785862,
676785952, 676785992, 676786086, 676786586, 676787114, 676787326, 676787614, 676787676, 676787684, 676787756, 676787768, 676787800, 676788284, 676788378, 676788452, 676788512, 676788596, 676788736, 676788766, 676788876, 676788934, 676789542, 676789606, 676789692, 676789696,
676789706, 676789816, 676789838, 676790282, 676790312, 676790768, 676790808, 676790810, 676790902, 676790968, 676791232, 676791234, 676791296, 676791428, 676791536, 676791538, 676792114, 676792406, 676792494, 676792860, 676793104, 676793132, 676793184, 676793200, 676793550,
676794126, 676794330, 676794420, 676794572, 676794682, 676794708, 676794938, 676795040
